[NiFe] hydrogenase maturation in Streptomyces oceani

Class: Protein modification. Proteins placed by automatic annotation (unreviewed entries).

Member. Genes: AN216_25865 (A0A1E7JMJ8)
  C-terminal L-cysteinyl-[HypE protein] + carbamoyl phosphate + ATP + H2O = C-terminal S-carboxamide-L-cysteinyl-[HypE protein] + AMP + phosphate + diphosphate + H(+) [RHEA:55636]
